# Lipid metabolism > lipid transport

Organism: Arabidopsis thaliana
Source: MapMan bin assignment (Mercator4 X4, Ensembl Plants 39)

Lipid metabolism > lipid transport > plastidial lipid import (4):
ABCI14, ABCI15, AT1G27695, PDE320

Lipid metabolism > lipid transport > FAX fatty acid export protein (4):
AT3G20510, AT2G38550, AT1G50740, AT3G57280

Lipid metabolism > lipid transport > PXA1 peroxisomal fatty acid transporter (1):
- ABCD1 (peroxisomal ABC transporter 1)

Lipid metabolism > lipid transport > ABCA-type fatty acid transporter (2):
ABCA11 ABCA9

Lipid metabolism > lipid transport > phospholipid transverse translocation (15):
- AT1G16360 (LEM3 (ligand-effect modulator 3) family protein / CDC50 family protein)
- AT1G26130 (ATPase E1-E2 type family protein / haloacid dehalogenase-like hydrolase family protein)
- AT1G17500 (ATPase E1-E2 type family protein / haloacid dehalogenase-like hydrolase family protein)
- AT1G72700 (ATPase E1-E2 type family protein / haloacid dehalogenase-like hydrolase family protein)
- AT1G54280 (ATPase E1-E2 type family protein / haloacid dehalogenase-like hydrolase family protein)
- AT2G04940 (scramblase-like protein)
- ALA2 (aminophospholipid ATPase 2)
- AT1G68710 (ATPase E1-E2 type family protein / haloacid dehalogenase-like hydrolase family protein)
- AT3G25610 (ATPase E1-E2 type family protein / haloacid dehalogenase-like hydrolase family protein)
- ALIS5 (ALA-interacting subunit 5)
- ACA.l (autoinhibited Ca2+/ATPase II)
- ALIS1 (ALA-interacting subunit 1)
- AT3G13900 (ATPase E1-E2 type family protein / haloacid dehalogenase-like hydrolase family protein)
- AT5G46150 (LEM3 (ligand-effect modulator 3) family protein / CDC50 family protein)
- AT3G27870 (ATPase E1-E2 type family protein / haloacid dehalogenase-like hydrolase family protein)

Identifier: 5.8
Parent bin: Lipid metabolism
Child terms with annotated genes: Lipid metabolism > lipid transport > plastidial lipid import (4); Lipid metabolism > lipid transport > FAX fatty acid export protein (4); Lipid metabolism > lipid transport > PXA1 peroxisomal fatty acid transporter (1); Lipid metabolism > lipid transport > ABCA-type fatty acid transporter (2); Lipid metabolism > lipid transport > phospholipid transverse translocation (15)
